A KEGG organism pathway
Organism: Barrientosiimonas endolithica (Prokaryotes > Bacteria > Actinomycetota > Barrientosiimonas)
Projected from a reference pathway through KEGG orthologs, so not all of it need apply to this organism.

Reactions
UDP-glucose <=> UDP-glucuronate. UDP-glucose + H2O + 2 NAD+ <=> UDP-glucuronate + 2 NADH + 2 H+ (R00286, EC 1.1.1.22). Catalysed by UDPglucose 6-dehydrogenase: GCM100_08580.
D-Xylulose <=> D-Xylulose 5-phosphate. ATP + D-Xylulose <=> ADP + D-Xylulose 5-phosphate (R01639, EC 2.7.1.17). Catalysed by xylulokinase: xylB (GCM100_20130).
D-Glucose 1-phosphate => UDP-glucose. UTP + D-Glucose 1-phosphate <=> Diphosphate + UDP-glucose (R00289, EC 2.7.7.9). Catalysed by UTP--glucose-1-phosphate uridylyltransferase: GCM100_30240.
Xylitol => D-Xylose. Xylitol + Oxygen <=> D-Xylose + Hydrogen peroxide (R07152, EC 1.1.3.41). Catalysed by alditol oxidase: GCM100_05210.
D-Ribulose 5-phosphate <=> D-Xylulose 5-phosphate (R01529, EC 5.1.3.1). Catalysed by ribulose-phosphate 3-epimerase: GCM100_19190.

Name of this pathway: Pentose and glucuronate interconversions - Barrientosiimonas endolithica
KEGG pathway bei00040
Class: Metabolism > Carbohydrate metabolism
